Peptidoglycan recycling in Microvirga guangxiensis

Class: Cell wall biogenesis. Proteins placed by automatic annotation (unreviewed entries).

Member: anhydro-N-acetylmuramic acid kinase (EC 2.7.1.170). Genes: anmK (SAMN02927923_01095, A0A1G5EST5)
  1,6-anhydro-N-acetyl-beta-muramate + ATP + H2O = N-acetyl-D-muramate 6-phosphate + ADP + H(+) [RHEA:24952]
